Organism: Algoriphagus machipongonensis. Proteins placed by automatic annotation (unreviewed entries).

Sub-pathway: L-leucine from 3-methyl-2-oxobutanoate
Step 1 of 4: 2-isopropylmalate synthase (EC 2.3.3.13). Genes: leuA (ALPR1_04833, A3I2D5)
  3-methyl-2-oxobutanoate + acetyl-CoA + H2O = (2S)-2-isopropylmalate + CoA + H(+) [RHEA:21524]
Step 2 of 4: 3-isopropylmalate dehydratase (EC 4.2.1.33). Genes: leuC (ALPR1_04838, A3I2D6), ALPR1_04843 (A3I2D7)
  (2R,3S)-3-isopropylmalate = (2S)-2-isopropylmalate [RHEA:32287]
Step 3 of 4: 3-isopropylmalate dehydrogenase (EC 1.1.1.85). Genes: leuB (ALPR1_04853, A3I2D9)
  (2R,3S)-3-isopropylmalate + NAD(+) = 4-methyl-2-oxopentanoate + CO2 + NADH [RHEA:32271]
Step 4 of 4: branched-chain-amino-acid transaminase (EC 2.6.1.42). Genes: ALPR1_14119 (A3I314)
  L-isoleucine + 2-oxoglutarate = (S)-3-methyl-2-oxopentanoate + L-glutamate [RHEA:24801]
  L-valine + 2-oxoglutarate = 3-methyl-2-oxobutanoate + L-glutamate [RHEA:24813]
  L-leucine + 2-oxoglutarate = 4-methyl-2-oxopentanoate + L-glutamate [RHEA:18321]

Pathway: L-leucine biosynthesis (amino-acid biosynthesis) in Algoriphagus machipongonensis.
